Regulon: maker-scaffold01006-snap-gene-0.25 targets (part 22 of 23)
Species: Castanea mollissima
Database: PlantRegMap

Genes with the motif in their promoter, continued:
maker-scaffold25537-snap-gene-0.3, maker-scaffold25550-snap-gene-0.2, maker-scaffold25557-augustus-gene-0.3, maker-scaffold25611-snap-gene-0.3, maker-scaffold25617-snap-gene-0.4, maker-scaffold25629-snap-gene-0.5, maker-scaffold25720-augustus-gene-0.4, maker-scaffold25729-snap-gene-0.6, maker-scaffold25740-snap-gene-0.2, maker-scaffold25747-augustus-gene-0.2, maker-scaffold25814-snap-gene-0.2, maker-scaffold25948-snap-gene-0.4, maker-scaffold25972-snap-gene-0.5, maker-scaffold26071-augustus-gene-0.0, maker-scaffold26086-snap-gene-0.2, maker-scaffold26130-augustus-gene-0.2, maker-scaffold26179-augustus-gene-0.0, maker-scaffold26188-snap-gene-0.3, maker-scaffold26363-snap-gene-0.3, maker-scaffold26392-snap-gene-0.3, maker-scaffold26412-snap-gene-0.5, maker-scaffold26443-augustus-gene-0.2, maker-scaffold26457-snap-gene-0.6, maker-scaffold26510-snap-gene-0.4, maker-scaffold26555-augustus-gene-0.2,
maker-scaffold26686-augustus-gene-0.2, maker-scaffold26698-augustus-gene-0.2, maker-scaffold26900-augustus-gene-0.3, maker-scaffold26975-augustus-gene-0.2, maker-scaffold27085-augustus-gene-0.3, maker-scaffold27245-snap-gene-0.3, maker-scaffold27268-snap-gene-0.3, maker-scaffold27269-snap-gene-0.3, maker-scaffold27285-snap-gene-0.4, maker-scaffold27364-augustus-gene-0.3, maker-scaffold27374-augustus-gene-0.2, maker-scaffold27394-snap-gene-0.5, maker-scaffold27464-snap-gene-0.3, maker-scaffold27485-augustus-gene-0.4, maker-scaffold27551-augustus-gene-0.3, maker-scaffold27600-augustus-gene-0.4, maker-scaffold27616-augustus-gene-0.0, maker-scaffold27670-snap-gene-0.4, maker-scaffold27676-snap-gene-0.3, maker-scaffold27688-snap-gene-0.3, maker-scaffold27735-snap-gene-0.3, maker-scaffold27809-augustus-gene-0.3, maker-scaffold27840-snap-gene-0.3, maker-scaffold27953-augustus-gene-0.2, maker-scaffold28008-augustus-gene-0.3,
maker-scaffold28107-snap-gene-0.3, maker-scaffold28118-augustus-gene-0.4, maker-scaffold28270-augustus-gene-0.2, maker-scaffold28339-snap-gene-0.3, maker-scaffold28341-snap-gene-0.4, maker-scaffold28409-snap-gene-0.5, maker-scaffold28501-augustus-gene-0.2, maker-scaffold28527-snap-gene-0.3, maker-scaffold28636-snap-gene-0.5, maker-scaffold28713-snap-gene-0.2, maker-scaffold28754-snap-gene-0.3, maker-scaffold28784-snap-gene-0.1, maker-scaffold28916-augustus-gene-0.2, maker-scaffold28923-augustus-gene-0.5, maker-scaffold28935-snap-gene-0.5, maker-scaffold28965-snap-gene-0.4, maker-scaffold28973-augustus-gene-0.2, maker-scaffold29045-augustus-gene-0.2, maker-scaffold29467-augustus-gene-0.3, maker-scaffold29485-snap-gene-0.1, maker-scaffold29708-augustus-gene-0.2, maker-scaffold29818-augustus-gene-0.2, maker-scaffold29886-snap-gene-0.5, maker-scaffold29928-augustus-gene-0.0, maker-scaffold30072-snap-gene-0.3,
maker-scaffold30073-snap-gene-0.2, maker-scaffold30163-augustus-gene-0.3, maker-scaffold30213-snap-gene-0.6, maker-scaffold30292-snap-gene-0.3, maker-scaffold30363-augustus-gene-0.3, maker-scaffold30481-augustus-gene-0.3, maker-scaffold30524-augustus-gene-0.2, maker-scaffold30601-snap-gene-0.2, maker-scaffold30617-snap-gene-0.3, maker-scaffold30656-augustus-gene-0.2, maker-scaffold30731-snap-gene-0.2, maker-scaffold30762-augustus-gene-0.1, maker-scaffold30809-snap-gene-0.6, maker-scaffold30837-snap-gene-0.2, maker-scaffold30853-snap-gene-0.4, maker-scaffold30980-snap-gene-0.4, maker-scaffold31002-snap-gene-0.3, maker-scaffold31015-snap-gene-0.8, maker-scaffold31052-snap-gene-0.3, maker-scaffold31062-snap-gene-0.2, maker-scaffold31179-augustus-gene-0.2, maker-scaffold31344-augustus-gene-0.3, maker-scaffold31387-snap-gene-0.4, maker-scaffold31395-snap-gene-0.3, maker-scaffold31412-augustus-gene-0.2,
maker-scaffold31422-augustus-gene-0.2, maker-scaffold31526-augustus-gene-0.2, maker-scaffold31574-snap-gene-0.3, maker-scaffold31798-augustus-gene-0.1, maker-scaffold31923-snap-gene-0.4, maker-scaffold32126-augustus-gene-0.1, maker-scaffold32266-snap-gene-0.5, maker-scaffold32348-snap-gene-0.2, maker-scaffold32369-snap-gene-0.3, maker-scaffold32411-snap-gene-0.3, maker-scaffold32429-snap-gene-0.4, maker-scaffold32434-snap-gene-0.3, maker-scaffold32466-snap-gene-0.3, maker-scaffold32505-snap-gene-0.2, maker-scaffold32610-augustus-gene-0.2, maker-scaffold32889-augustus-gene-0.4, maker-scaffold32899-augustus-gene-0.0, maker-scaffold32946-augustus-gene-0.2, maker-scaffold33159-augustus-gene-0.2, maker-scaffold33294-snap-gene-0.3, maker-scaffold33307-snap-gene-0.4, maker-scaffold33541-augustus-gene-0.2, maker-scaffold33548-augustus-gene-0.1, maker-scaffold33575-augustus-gene-0.2, maker-scaffold33625-snap-gene-0.1,
maker-scaffold33738-snap-gene-0.3, maker-scaffold33868-snap-gene-0.3, maker-scaffold33881-augustus-gene-0.2, maker-scaffold34174-augustus-gene-0.3, maker-scaffold34425-snap-gene-0.2, maker-scaffold34441-snap-gene-0.2, maker-scaffold34511-snap-gene-0.3, maker-scaffold34523-snap-gene-0.2, maker-scaffold34590-snap-gene-0.4, maker-scaffold34710-augustus-gene-0.2, maker-scaffold34735-snap-gene-0.3, maker-scaffold34823-snap-gene-0.3, maker-scaffold34886-snap-gene-0.0, maker-scaffold34918-snap-gene-0.2, maker-scaffold34926-snap-gene-0.2, maker-scaffold34989-augustus-gene-0.0, maker-scaffold35086-snap-gene-0.3, maker-scaffold35182-augustus-gene-0.0, maker-scaffold35214-snap-gene-0.4, maker-scaffold35222-augustus-gene-0.0, maker-scaffold35367-augustus-gene-0.2, maker-scaffold35374-augustus-gene-0.2, maker-scaffold35762-augustus-gene-0.2, maker-scaffold35802-snap-gene-0.2, maker-scaffold35807-augustus-gene-0.3,
maker-scaffold35939-augustus-gene-0.2, maker-scaffold36503-snap-gene-0.4, maker-scaffold36718-snap-gene-0.0, maker-scaffold36730-augustus-gene-0.3, maker-scaffold37037-augustus-gene-0.2, maker-scaffold37313-augustus-gene-0.2, maker-scaffold37392-augustus-gene-0.2, maker-scaffold37521-augustus-gene-0.1, maker-scaffold37620-augustus-gene-0.1, maker-scaffold38302-augustus-gene-0.3, maker-scaffold38376-augustus-gene-0.3, maker-scaffold38412-snap-gene-0.2, maker-scaffold38523-augustus-gene-0.2, maker-scaffold39100-snap-gene-0.0, maker-scaffold39213-augustus-gene-0.2, maker-scaffold39551-snap-gene-0.2, maker-scaffold39734-augustus-gene-0.2, maker-scaffold39933-augustus-gene-0.2, maker-scaffold39972-augustus-gene-0.1, maker-scaffold41203-snap-gene-0.3, snap_masked-scaffold00002-abinit-gene-0.17, snap_masked-scaffold00004-abinit-gene-0.21, snap_masked-scaffold00004-abinit-gene-1.14, snap_masked-scaffold00006-abinit-gene-2.43, snap_masked-scaffold00008-abinit-gene-0.22,
snap_masked-scaffold00014-abinit-gene-2.17, snap_masked-scaffold00021-abinit-gene-0.38, snap_masked-scaffold00034-abinit-gene-1.24, snap_masked-scaffold00036-abinit-gene-0.24, snap_masked-scaffold00036-abinit-gene-0.26, snap_masked-scaffold00036-abinit-gene-0.31, snap_masked-scaffold00046-abinit-gene-0.19, snap_masked-scaffold00047-abinit-gene-0.19, snap_masked-scaffold00050-abinit-gene-1.45, snap_masked-scaffold00054-abinit-gene-0.14, snap_masked-scaffold00059-abinit-gene-1.19, snap_masked-scaffold00059-abinit-gene-1.27, snap_masked-scaffold00060-abinit-gene-1.54, snap_masked-scaffold00064-abinit-gene-1.25, snap_masked-scaffold00072-abinit-gene-1.23, snap_masked-scaffold00074-abinit-gene-1.28, snap_masked-scaffold00082-abinit-gene-1.28, snap_masked-scaffold00086-abinit-gene-1.25, snap_masked-scaffold00092-abinit-gene-0.28, snap_masked-scaffold00100-abinit-gene-1.34, snap_masked-scaffold00102-abinit-gene-0.7, snap_masked-scaffold00108-abinit-gene-1.15, snap_masked-scaffold00108-abinit-gene-1.22, snap_masked-scaffold00110-abinit-gene-0.26, snap_masked-scaffold00113-abinit-gene-0.34,
snap_masked-scaffold00117-abinit-gene-0.15, snap_masked-scaffold00122-abinit-gene-1.26, snap_masked-scaffold00131-abinit-gene-0.34, snap_masked-scaffold00132-abinit-gene-0.16, snap_masked-scaffold00136-abinit-gene-1.12, snap_masked-scaffold00136-abinit-gene-1.25, snap_masked-scaffold00137-abinit-gene-1.11, snap_masked-scaffold00149-abinit-gene-0.34, snap_masked-scaffold00150-abinit-gene-0.19, snap_masked-scaffold00157-abinit-gene-0.27, snap_masked-scaffold00158-abinit-gene-1.23, snap_masked-scaffold00158-abinit-gene-1.37, snap_masked-scaffold00168-abinit-gene-0.43, snap_masked-scaffold00169-abinit-gene-0.31, snap_masked-scaffold00170-abinit-gene-1.14, snap_masked-scaffold00180-abinit-gene-0.16, snap_masked-scaffold00182-abinit-gene-0.25, snap_masked-scaffold00182-abinit-gene-1.20, snap_masked-scaffold00193-abinit-gene-0.31, snap_masked-scaffold00196-abinit-gene-0.20, snap_masked-scaffold00196-abinit-gene-0.22, snap_masked-scaffold00196-abinit-gene-1.20, snap_masked-scaffold00200-abinit-gene-0.21, snap_masked-scaffold00205-abinit-gene-1.18, snap_masked-scaffold00212-abinit-gene-1.18,
snap_masked-scaffold00214-abinit-gene-0.16, snap_masked-scaffold00221-abinit-gene-0.13, snap_masked-scaffold00222-abinit-gene-1.19, snap_masked-scaffold00225-abinit-gene-0.27, snap_masked-scaffold00227-abinit-gene-0.21, snap_masked-scaffold00233-abinit-gene-1.37, snap_masked-scaffold00237-abinit-gene-0.20, snap_masked-scaffold00239-abinit-gene-0.23, snap_masked-scaffold00264-abinit-gene-1.7, snap_masked-scaffold00271-abinit-gene-0.17, snap_masked-scaffold00271-abinit-gene-0.29, snap_masked-scaffold00274-abinit-gene-0.33, snap_masked-scaffold00292-abinit-gene-0.17, snap_masked-scaffold00292-abinit-gene-1.16, snap_masked-scaffold00295-abinit-gene-0.13, snap_masked-scaffold00298-abinit-gene-0.30, snap_masked-scaffold00300-abinit-gene-1.12, snap_masked-scaffold00304-abinit-gene-1.11, snap_masked-scaffold00305-abinit-gene-0.17, snap_masked-scaffold00305-abinit-gene-1.12, snap_masked-scaffold00312-abinit-gene-0.41, snap_masked-scaffold00318-abinit-gene-0.28, snap_masked-scaffold00329-abinit-gene-1.21, snap_masked-scaffold00333-abinit-gene-0.14, snap_masked-scaffold00336-abinit-gene-0.15,
snap_masked-scaffold00338-abinit-gene-1.10, snap_masked-scaffold00347-abinit-gene-0.16, snap_masked-scaffold00355-abinit-gene-0.27, snap_masked-scaffold00369-abinit-gene-0.14, snap_masked-scaffold00386-abinit-gene-0.14, snap_masked-scaffold00390-abinit-gene-0.22, snap_masked-scaffold00394-abinit-gene-0.18, snap_masked-scaffold00394-abinit-gene-0.26, snap_masked-scaffold00395-abinit-gene-1.13, snap_masked-scaffold00400-abinit-gene-0.32, snap_masked-scaffold00409-abinit-gene-0.30, snap_masked-scaffold00411-abinit-gene-1.15, snap_masked-scaffold00434-abinit-gene-1.4, snap_masked-scaffold00441-abinit-gene-0.29, snap_masked-scaffold00445-abinit-gene-0.28, snap_masked-scaffold00445-abinit-gene-1.15, snap_masked-scaffold00448-abinit-gene-0.39, snap_masked-scaffold00453-abinit-gene-1.2, snap_masked-scaffold00468-abinit-gene-0.31, snap_masked-scaffold00470-abinit-gene-0.38, snap_masked-scaffold00472-abinit-gene-1.6, snap_masked-scaffold00473-abinit-gene-1.5, snap_masked-scaffold00475-abinit-gene-1.15, snap_masked-scaffold00486-abinit-gene-0.22, snap_masked-scaffold00493-abinit-gene-1.12,
snap_masked-scaffold00506-abinit-gene-0.17, snap_masked-scaffold00516-abinit-gene-0.19, snap_masked-scaffold00525-abinit-gene-1.6, snap_masked-scaffold00526-abinit-gene-0.24, snap_masked-scaffold00529-abinit-gene-0.16, snap_masked-scaffold00536-abinit-gene-0.22, snap_masked-scaffold00536-abinit-gene-0.28, snap_masked-scaffold00541-abinit-gene-1.6, snap_masked-scaffold00553-abinit-gene-1.6, snap_masked-scaffold00556-abinit-gene-0.18, snap_masked-scaffold00557-abinit-gene-1.11, snap_masked-scaffold00570-abinit-gene-0.17, snap_masked-scaffold00579-abinit-gene-0.20, snap_masked-scaffold00587-abinit-gene-0.34, snap_masked-scaffold00587-abinit-gene-1.5, snap_masked-scaffold00592-abinit-gene-0.40, snap_masked-scaffold00593-abinit-gene-0.33, snap_masked-scaffold00606-abinit-gene-0.34, snap_masked-scaffold00622-abinit-gene-0.48, snap_masked-scaffold00634-abinit-gene-0.35, snap_masked-scaffold00634-abinit-gene-0.36, snap_masked-scaffold00634-abinit-gene-0.41, snap_masked-scaffold00636-abinit-gene-0.20, snap_masked-scaffold00643-abinit-gene-0.22, snap_masked-scaffold00658-abinit-gene-0.28,
snap_masked-scaffold00664-abinit-gene-0.17, snap_masked-scaffold00664-abinit-gene-0.25, snap_masked-scaffold00665-abinit-gene-0.14, snap_masked-scaffold00665-abinit-gene-0.26, snap_masked-scaffold00666-abinit-gene-0.21, snap_masked-scaffold00666-abinit-gene-0.24, snap_masked-scaffold00671-abinit-gene-0.31, snap_masked-scaffold00692-abinit-gene-0.15, snap_masked-scaffold00697-abinit-gene-0.20, snap_masked-scaffold00697-abinit-gene-0.25, snap_masked-scaffold00699-abinit-gene-0.39, snap_masked-scaffold00711-abinit-gene-0.25, snap_masked-scaffold00717-abinit-gene-0.30, snap_masked-scaffold00719-abinit-gene-0.45, snap_masked-scaffold00728-abinit-gene-0.19, snap_masked-scaffold00736-abinit-gene-0.27, snap_masked-scaffold00795-abinit-gene-0.46, snap_masked-scaffold00800-abinit-gene-0.36, snap_masked-scaffold00801-abinit-gene-0.35, snap_masked-scaffold00806-abinit-gene-0.31, snap_masked-scaffold00806-abinit-gene-0.32, snap_masked-scaffold00820-abinit-gene-0.17, snap_masked-scaffold00829-abinit-gene-0.14, snap_masked-scaffold00832-abinit-gene-0.24, snap_masked-scaffold00836-abinit-gene-0.20,
snap_masked-scaffold00843-abinit-gene-0.34, snap_masked-scaffold00850-abinit-gene-0.28, snap_masked-scaffold00853-abinit-gene-0.17, snap_masked-scaffold00858-abinit-gene-0.22, snap_masked-scaffold00861-abinit-gene-0.13, snap_masked-scaffold00861-abinit-gene-0.14, snap_masked-scaffold00861-abinit-gene-0.16, snap_masked-scaffold00877-abinit-gene-0.9, snap_masked-scaffold00880-abinit-gene-0.21, snap_masked-scaffold00894-abinit-gene-0.23, snap_masked-scaffold00898-abinit-gene-0.19, snap_masked-scaffold00905-abinit-gene-0.40, snap_masked-scaffold00922-abinit-gene-0.20, snap_masked-scaffold00950-abinit-gene-0.26, snap_masked-scaffold00961-abinit-gene-0.11, snap_masked-scaffold00963-abinit-gene-0.20, snap_masked-scaffold00970-abinit-gene-0.19, snap_masked-scaffold00980-abinit-gene-0.22, snap_masked-scaffold00980-abinit-gene-0.25, snap_masked-scaffold00985-abinit-gene-0.20, snap_masked-scaffold00994-abinit-gene-0.29, snap_masked-scaffold00996-abinit-gene-0.23, snap_masked-scaffold01010-abinit-gene-0.27, snap_masked-scaffold01015-abinit-gene-0.28, snap_masked-scaffold01015-abinit-gene-0.31,
snap_masked-scaffold01020-abinit-gene-0.30, snap_masked-scaffold01024-abinit-gene-0.28, snap_masked-scaffold01032-abinit-gene-0.29, snap_masked-scaffold01034-abinit-gene-0.23, snap_masked-scaffold01056-abinit-gene-0.13, snap_masked-scaffold01062-abinit-gene-0.26, snap_masked-scaffold01074-abinit-gene-0.20, snap_masked-scaffold01076-abinit-gene-0.24, snap_masked-scaffold01076-abinit-gene-0.25, snap_masked-scaffold01082-abinit-gene-0.26, snap_masked-scaffold01117-abinit-gene-0.27, snap_masked-scaffold01123-abinit-gene-0.20, snap_masked-scaffold01125-abinit-gene-0.34, snap_masked-scaffold01126-abinit-gene-0.19, snap_masked-scaffold01129-abinit-gene-0.27, snap_masked-scaffold01133-abinit-gene-0.20, snap_masked-scaffold01134-abinit-gene-0.30, snap_masked-scaffold01148-abinit-gene-0.17, snap_masked-scaffold01154-abinit-gene-0.28, snap_masked-scaffold01193-abinit-gene-0.28, snap_masked-scaffold01196-abinit-gene-0.28, snap_masked-scaffold01200-abinit-gene-0.15, snap_masked-scaffold01200-abinit-gene-0.19, snap_masked-scaffold01227-abinit-gene-0.23, snap_masked-scaffold01235-abinit-gene-0.19,
snap_masked-scaffold01241-abinit-gene-0.32, snap_masked-scaffold01242-abinit-gene-0.14, snap_masked-scaffold01244-abinit-gene-0.25, snap_masked-scaffold01255-abinit-gene-0.16, snap_masked-scaffold01270-abinit-gene-0.12, snap_masked-scaffold01275-abinit-gene-0.22, snap_masked-scaffold01279-abinit-gene-0.26, snap_masked-scaffold01307-abinit-gene-0.16, snap_masked-scaffold01314-abinit-gene-0.13, snap_masked-scaffold01319-abinit-gene-0.20, snap_masked-scaffold01327-abinit-gene-0.18, snap_masked-scaffold01330-abinit-gene-0.18, snap_masked-scaffold01337-abinit-gene-0.14, snap_masked-scaffold01354-abinit-gene-0.23, snap_masked-scaffold01354-abinit-gene-0.37, snap_masked-scaffold01355-abinit-gene-0.12, snap_masked-scaffold01357-abinit-gene-0.20, snap_masked-scaffold01363-abinit-gene-0.18, snap_masked-scaffold01366-abinit-gene-0.12, snap_masked-scaffold01374-abinit-gene-0.37, snap_masked-scaffold01375-abinit-gene-0.29, snap_masked-scaffold01377-abinit-gene-0.16, snap_masked-scaffold01403-abinit-gene-0.11, snap_masked-scaffold01404-abinit-gene-0.28, snap_masked-scaffold01414-abinit-gene-0.21,
snap_masked-scaffold01414-abinit-gene-0.22, snap_masked-scaffold01434-abinit-gene-0.14, snap_masked-scaffold01455-abinit-gene-0.30, snap_masked-scaffold01469-abinit-gene-0.18, snap_masked-scaffold01478-abinit-gene-0.23, snap_masked-scaffold01481-abinit-gene-0.20, snap_masked-scaffold01524-abinit-gene-0.22, snap_masked-scaffold01528-abinit-gene-0.25, snap_masked-scaffold01542-abinit-gene-0.24, snap_masked-scaffold01544-abinit-gene-0.18, snap_masked-scaffold01546-abinit-gene-0.12, snap_masked-scaffold01551-abinit-gene-0.26, snap_masked-scaffold01558-abinit-gene-0.11, snap_masked-scaffold01571-abinit-gene-0.7, snap_masked-scaffold01573-abinit-gene-0.38, snap_masked-scaffold01583-abinit-gene-0.14, snap_masked-scaffold01602-abinit-gene-0.13, snap_masked-scaffold01659-abinit-gene-0.13, snap_masked-scaffold01692-abinit-gene-0.18, snap_masked-scaffold01740-abinit-gene-0.14, snap_masked-scaffold01751-abinit-gene-0.10, snap_masked-scaffold01752-abinit-gene-0.19, snap_masked-scaffold01794-abinit-gene-0.31, snap_masked-scaffold01807-abinit-gene-0.12, snap_masked-scaffold01819-abinit-gene-0.20,
snap_masked-scaffold01821-abinit-gene-0.13, snap_masked-scaffold01827-abinit-gene-0.21, snap_masked-scaffold01862-abinit-gene-0.23, snap_masked-scaffold01893-abinit-gene-0.29, snap_masked-scaffold01898-abinit-gene-0.15, snap_masked-scaffold01925-abinit-gene-0.26, snap_masked-scaffold01931-abinit-gene-0.25, snap_masked-scaffold01933-abinit-gene-0.14, snap_masked-scaffold01955-abinit-gene-0.16, snap_masked-scaffold01964-abinit-gene-0.16, snap_masked-scaffold02003-abinit-gene-0.9, snap_masked-scaffold02010-abinit-gene-0.12, snap_masked-scaffold02014-abinit-gene-0.20, snap_masked-scaffold02069-abinit-gene-0.11, snap_masked-scaffold02073-abinit-gene-0.15, snap_masked-scaffold02086-abinit-gene-0.9, snap_masked-scaffold02097-abinit-gene-0.15, snap_masked-scaffold02103-abinit-gene-0.12, snap_masked-scaffold02112-abinit-gene-0.6, snap_masked-scaffold02124-abinit-gene-0.16, snap_masked-scaffold02125-abinit-gene-0.10, snap_masked-scaffold02135-abinit-gene-0.18, snap_masked-scaffold02136-abinit-gene-0.10, snap_masked-scaffold02150-abinit-gene-0.8, snap_masked-scaffold02154-abinit-gene-0.13,
snap_masked-scaffold02167-abinit-gene-0.10, snap_masked-scaffold02182-abinit-gene-0.12, snap_masked-scaffold02189-abinit-gene-0.26, snap_masked-scaffold02193-abinit-gene-0.14, snap_masked-scaffold02219-abinit-gene-0.16, snap_masked-scaffold02220-abinit-gene-0.28, snap_masked-scaffold02226-abinit-gene-0.14, snap_masked-scaffold02226-abinit-gene-0.22, snap_masked-scaffold02234-abinit-gene-0.21, snap_masked-scaffold02245-abinit-gene-0.20, snap_masked-scaffold02256-abinit-gene-0.18, snap_masked-scaffold02266-abinit-gene-0.9, snap_masked-scaffold02268-abinit-gene-0.17, snap_masked-scaffold02286-abinit-gene-0.18, snap_masked-scaffold02287-abinit-gene-0.13, snap_masked-scaffold02297-abinit-gene-0.16, snap_masked-scaffold02302-abinit-gene-0.16, snap_masked-scaffold02314-abinit-gene-0.8, snap_masked-scaffold02317-abinit-gene-0.16, snap_masked-scaffold02331-abinit-gene-0.18, snap_masked-scaffold02332-abinit-gene-0.13, snap_masked-scaffold02336-abinit-gene-0.23, snap_masked-scaffold02336-abinit-gene-0.27, snap_masked-scaffold02337-abinit-gene-0.10, snap_masked-scaffold02353-abinit-gene-0.25,
snap_masked-scaffold02356-abinit-gene-0.10, snap_masked-scaffold02359-abinit-gene-0.19, snap_masked-scaffold02391-abinit-gene-0.31, snap_masked-scaffold02422-abinit-gene-0.18, snap_masked-scaffold02426-abinit-gene-0.22, snap_masked-scaffold02429-abinit-gene-0.21, snap_masked-scaffold02438-abinit-gene-0.21, snap_masked-scaffold02448-abinit-gene-0.14, snap_masked-scaffold02461-abinit-gene-0.7, snap_masked-scaffold02471-abinit-gene-0.16, snap_masked-scaffold02486-abinit-gene-0.18, snap_masked-scaffold02498-abinit-gene-0.19, snap_masked-scaffold02525-abinit-gene-0.8, snap_masked-scaffold02529-abinit-gene-0.12, snap_masked-scaffold02531-abinit-gene-0.7, snap_masked-scaffold02543-abinit-gene-0.17, snap_masked-scaffold02546-abinit-gene-0.14, snap_masked-scaffold02550-abinit-gene-0.16, snap_masked-scaffold02550-abinit-gene-0.19, snap_masked-scaffold02568-abinit-gene-0.25, snap_masked-scaffold02569-abinit-gene-0.12, snap_masked-scaffold02570-abinit-gene-0.13, snap_masked-scaffold02573-abinit-gene-0.19, snap_masked-scaffold02581-abinit-gene-0.28, snap_masked-scaffold02594-abinit-gene-0.13,
snap_masked-scaffold02607-abinit-gene-0.19, snap_masked-scaffold02611-abinit-gene-0.15, snap_masked-scaffold02618-abinit-gene-0.31, snap_masked-scaffold02619-abinit-gene-0.14, snap_masked-scaffold02628-abinit-gene-0.10, snap_masked-scaffold02634-abinit-gene-0.17, snap_masked-scaffold02654-abinit-gene-0.26, snap_masked-scaffold02654-abinit-gene-0.27, snap_masked-scaffold02673-abinit-gene-0.13, snap_masked-scaffold02681-abinit-gene-0.10, snap_masked-scaffold02698-abinit-gene-0.11, snap_masked-scaffold02701-abinit-gene-0.21, snap_masked-scaffold02702-abinit-gene-0.10, snap_masked-scaffold02721-abinit-gene-0.15, snap_masked-scaffold02729-abinit-gene-0.17, snap_masked-scaffold02733-abinit-gene-0.9, snap_masked-scaffold02737-abinit-gene-0.15, snap_masked-scaffold02754-abinit-gene-0.17, snap_masked-scaffold02777-abinit-gene-0.14, snap_masked-scaffold02840-abinit-gene-0.18, snap_masked-scaffold02843-abinit-gene-0.24, snap_masked-scaffold02846-abinit-gene-0.17, snap_masked-scaffold02861-abinit-gene-0.6, snap_masked-scaffold02876-abinit-gene-0.11, snap_masked-scaffold02880-abinit-gene-0.12,
snap_masked-scaffold02908-abinit-gene-0.20, snap_masked-scaffold02918-abinit-gene-0.18, snap_masked-scaffold02936-abinit-gene-0.11, snap_masked-scaffold02979-abinit-gene-0.16, snap_masked-scaffold03007-abinit-gene-0.17, snap_masked-scaffold03053-abinit-gene-0.6, snap_masked-scaffold03069-abinit-gene-0.12, snap_masked-scaffold03069-abinit-gene-0.19, snap_masked-scaffold03085-abinit-gene-0.11, snap_masked-scaffold03105-abinit-gene-0.16, snap_masked-scaffold03130-abinit-gene-0.10, snap_masked-scaffold03142-abinit-gene-0.14, snap_masked-scaffold03190-abinit-gene-0.9, snap_masked-scaffold03192-abinit-gene-0.18, snap_masked-scaffold03193-abinit-gene-0.5, snap_masked-scaffold03208-abinit-gene-0.12, snap_masked-scaffold03212-abinit-gene-0.14, snap_masked-scaffold03226-abinit-gene-0.18, snap_masked-scaffold03226-abinit-gene-0.27, snap_masked-scaffold03255-abinit-gene-0.9, snap_masked-scaffold03270-abinit-gene-0.16, snap_masked-scaffold03271-abinit-gene-0.12, snap_masked-scaffold03288-abinit-gene-0.8, snap_masked-scaffold03308-abinit-gene-0.21, snap_masked-scaffold03318-abinit-gene-0.22,
snap_masked-scaffold03369-abinit-gene-0.21, snap_masked-scaffold03384-abinit-gene-0.15, snap_masked-scaffold03390-abinit-gene-0.20, snap_masked-scaffold03409-abinit-gene-0.10, snap_masked-scaffold03437-abinit-gene-0.14, snap_masked-scaffold03450-abinit-gene-0.11, snap_masked-scaffold03454-abinit-gene-0.15, snap_masked-scaffold03464-abinit-gene-0.12, snap_masked-scaffold03468-abinit-gene-0.20, snap_masked-scaffold03477-abinit-gene-0.10, snap_masked-scaffold03479-abinit-gene-0.21, snap_masked-scaffold03481-abinit-gene-0.4, snap_masked-scaffold03506-abinit-gene-0.8, snap_masked-scaffold03533-abinit-gene-0.10, snap_masked-scaffold03542-abinit-gene-0.8, snap_masked-scaffold03568-abinit-gene-0.10, snap_masked-scaffold03590-abinit-gene-0.26, snap_masked-scaffold03649-abinit-gene-0.14, snap_masked-scaffold03659-abinit-gene-0.16, snap_masked-scaffold03668-abinit-gene-0.8, snap_masked-scaffold03681-abinit-gene-0.7, snap_masked-scaffold03686-abinit-gene-0.9, snap_masked-scaffold03694-abinit-gene-0.6, snap_masked-scaffold03714-abinit-gene-0.11, snap_masked-scaffold03734-abinit-gene-0.20,
snap_masked-scaffold03760-abinit-gene-0.10, snap_masked-scaffold03771-abinit-gene-0.12, snap_masked-scaffold03776-abinit-gene-0.13, snap_masked-scaffold03784-abinit-gene-0.9, snap_masked-scaffold03803-abinit-gene-0.14, snap_masked-scaffold03811-abinit-gene-0.19, snap_masked-scaffold03827-abinit-gene-0.8, snap_masked-scaffold03840-abinit-gene-0.11, snap_masked-scaffold03862-abinit-gene-0.9, snap_masked-scaffold03878-abinit-gene-0.23, snap_masked-scaffold03960-abinit-gene-0.18, snap_masked-scaffold03968-abinit-gene-0.10, snap_masked-scaffold03981-abinit-gene-0.7, snap_masked-scaffold04017-abinit-gene-0.14, snap_masked-scaffold04021-abinit-gene-0.14, snap_masked-scaffold04036-abinit-gene-0.13, snap_masked-scaffold04057-abinit-gene-0.10, snap_masked-scaffold04057-abinit-gene-0.11, snap_masked-scaffold04128-abinit-gene-0.9, snap_masked-scaffold04137-abinit-gene-0.7, snap_masked-scaffold04192-abinit-gene-0.9, snap_masked-scaffold04225-abinit-gene-0.16, snap_masked-scaffold04242-abinit-gene-0.10, snap_masked-scaffold04264-abinit-gene-0.5, snap_masked-scaffold04267-abinit-gene-0.11,
snap_masked-scaffold04267-abinit-gene-0.17, snap_masked-scaffold04270-abinit-gene-0.14, snap_masked-scaffold04271-abinit-gene-0.20, snap_masked-scaffold04275-abinit-gene-0.5, snap_masked-scaffold04303-abinit-gene-0.17, snap_masked-scaffold04313-abinit-gene-0.11, snap_masked-scaffold04348-abinit-gene-0.7, snap_masked-scaffold04368-abinit-gene-0.10, snap_masked-scaffold04403-abinit-gene-0.10, snap_masked-scaffold04413-abinit-gene-0.17, snap_masked-scaffold04430-abinit-gene-0.8, snap_masked-scaffold04439-abinit-gene-0.5, snap_masked-scaffold04457-abinit-gene-0.10, snap_masked-scaffold04484-abinit-gene-0.15, snap_masked-scaffold04496-abinit-gene-0.14, snap_masked-scaffold04499-abinit-gene-0.5, snap_masked-scaffold04523-abinit-gene-0.12, snap_masked-scaffold04527-abinit-gene-0.17, snap_masked-scaffold04528-abinit-gene-0.8, snap_masked-scaffold04530-abinit-gene-0.4, snap_masked-scaffold04559-abinit-gene-0.17, snap_masked-scaffold04563-abinit-gene-0.3, snap_masked-scaffold04584-abinit-gene-0.6, snap_masked-scaffold04587-abinit-gene-0.3, snap_masked-scaffold04596-abinit-gene-0.11
